Pyridoxal 5'-phosphate biosynthesis in Actinoplanes missouriensis 431

Class: Cofactor biosynthesis. Proteins placed by automatic annotation (unreviewed entries).

Member: pyridoxal 5'-phosphate synthase (glutamine hydrolyzing) (EC 4.3.3.6). Genes: pdxS (AMIS_62860, I0HER9)
  aldehydo-D-ribose 5-phosphate + D-glyceraldehyde 3-phosphate + L-glutamine = pyridoxal 5'-phosphate + L-glutamate + phosphate + 3 H2O + H(+) [RHEA:31507]
Member: pyridoxal 5'-phosphate synthase (glutamine hydrolyzing) (EC 4.3.3.6); glutaminase (EC 3.5.1.2). Genes: pdxT (AMIS_62850, I0HER8)
  aldehydo-D-ribose 5-phosphate + D-glyceraldehyde 3-phosphate + L-glutamine = pyridoxal 5'-phosphate + L-glutamate + phosphate + 3 H2O + H(+) [RHEA:31507]
  L-glutamine + H2O = L-glutamate + NH4(+) [RHEA:15889]
